Organism: Paracoccus aestuarii. Proteins placed by automatic annotation (unreviewed entries).

Member: D-alanine--D-alanine ligase (EC 6.3.2.4). Genes: ddl (D3P06_04070, A0A419A0P7)
  2 D-alanine + ATP = D-alanyl-D-alanine + ADP + phosphate + H(+) [RHEA:11224]
Member: UDP-N-acetylmuramate dehydrogenase (EC 1.3.1.98). Genes: murB (J7K4Z9), murB (D3P06_10465, A0A418ZUM8), murB (D3P06_04065, A0A419A0F6)
  UDP-N-acetyl-alpha-D-muramate + NADP(+) = UDP-N-acetyl-3-O-(1-carboxyvinyl)-alpha-D-glucosamine + NADPH + H(+) [RHEA:12248]
Member: glutamate racemase (EC 5.1.1.3). Genes: murI (D3P06_02670, A0A419A1A6)
  L-glutamate = D-glutamate [RHEA:12813]
Member: UDP-N-acetylmuramoyl-L-alanine--D-glutamate ligase (EC 6.3.2.9). Genes: murD (D3P06_14600, A0A418ZRQ3)
  UDP-N-acetyl-alpha-D-muramoyl-L-alanine + D-glutamate + ATP = UDP-N-acetyl-alpha-D-muramoyl-L-alanyl-D-glutamate + ADP + phosphate + H(+) [RHEA:16429]
Member: UDP-N-acetylglucosamine 1-carboxyvinyltransferase (EC 2.5.1.7). Genes: murA (D3P06_16750, A0A418ZQE1)
  phosphoenolpyruvate + UDP-N-acetyl-alpha-D-glucosamine = UDP-N-acetyl-3-O-(1-carboxyvinyl)-alpha-D-glucosamine + phosphate [RHEA:18681]
Member: UDP-N-acetylmuramate--L-alanine ligase (EC 6.3.2.8). Genes: murC (D3P06_04050, A0A419A0M9)
  UDP-N-acetyl-alpha-D-muramate + L-alanine + ATP = UDP-N-acetyl-alpha-D-muramoyl-L-alanine + ADP + phosphate + H(+) [RHEA:23372]
Member: UDP-N-acetylmuramoyl-L-alanyl-D-glutamate--2,6-diaminopimelate ligase (EC 6.3.2.13). Genes: murE (D3P06_14585, A0A418ZRQ6)
  UDP-N-acetyl-alpha-D-muramoyl-L-alanyl-D-glutamate + meso-2,6-diaminopimelate + ATP = UDP-N-acetyl-alpha-D-muramoyl-L-alanyl-gamma-D-glutamyl-meso-2,6-diaminopimelate + ADP + phosphate + H(+) [RHEA:23676]
Member: peptidoglycan glycosyltransferase (EC 2.4.99.28). Genes: D3P06_13295 (A0A418ZTH7), D3P06_11040 (A0A418ZTX0), rodA (D3P06_11800, A0A418ZTZ9), mtgA (D3P06_06455, A0A418ZYJ5)
  [GlcNAc-(1->4)-Mur2Ac(oyl-L-Ala-gamma-D-Glu-L-Lys-D-Ala-D-Ala)](n)-di-trans,octa-cis-undecaprenyl diphosphate + beta-D-GlcNAc-(1->4)-Mur2Ac(oyl-L-Ala-gamma-D-Glu-L-Lys-D-Ala-D-Ala)-di-trans,octa-cis-undecaprenyl diphosphate = [GlcNAc-(1->4)-Mur2Ac(oyl-L-Ala-gamma-D-Glu-L-Lys-D-Ala-D-Ala)](n+1)-di-trans,octa-cis-undecaprenyl diphosphate + di-trans,octa-cis-undecaprenyl diphosphate + H(+) [RHEA:23708]
Member: UDP-N-acetylmuramoyl-tripeptide--D-alanyl-D-alanine ligase (EC 6.3.2.10). Genes: murF (D3P06_14590, A0A418ZSI3)
  D-alanyl-D-alanine + UDP-N-acetyl-alpha-D-muramoyl-L-alanyl-gamma-D-glutamyl-meso-2,6-diaminopimelate + ATP = UDP-N-acetyl-alpha-D-muramoyl-L-alanyl-gamma-D-glutamyl-meso-2,6-diaminopimeloyl-D-alanyl-D-alanine + ADP + phosphate + H(+) [RHEA:28374]
Member: phospho-N-acetylmuramoyl-pentapeptide-transferase (EC 2.7.8.13). Genes: mraY (D3P06_14595, A0A418ZRK1)
  UDP-N-acetyl-alpha-D-muramoyl-L-alanyl-gamma-D-glutamyl-meso-2,6-diaminopimeloyl-D-alanyl-D-alanine + di-trans,octa-cis-undecaprenyl phosphate = di-trans,octa-cis-undecaprenyl diphospho-N-acetyl-alpha-D-muramoyl-L-alanyl-D-glutamyl-meso-2,6-diaminopimeloyl-D-alanyl-D-alanine + UMP [RHEA:28386]
Member: undecaprenyldiphospho-muramoylpentapeptide beta-N-acetylglucosaminyltransferase (EC 2.4.1.227). Genes: murG (D3P06_04045, A0A419A0J9)
  di-trans,octa-cis-undecaprenyl diphospho-N-acetyl-alpha-D-muramoyl-L-alanyl-D-glutamyl-meso-2,6-diaminopimeloyl-D-alanyl-D-alanine + UDP-N-acetyl-alpha-D-glucosamine = di-trans,octa-cis-undecaprenyl diphospho-[N-acetyl-alpha-D-glucosaminyl-(1->4)]-N-acetyl-alpha-D-muramoyl-L-alanyl-D-glutamyl-meso-2,6-diaminopimeloyl-D-alanyl-D-alanine + UDP + H(+) [RHEA:31227]
Other members. Genes: D3P06_19055 (A0A418ZP65), D3P06_19060 (A0A418ZPD8), D3P06_18220 (A0A418ZPG8), D3P06_15630 (A0A418ZR76), D3P06_16305 (A0A418ZRH9), D3P06_13985 (A0A418ZS20), D3P06_12695 (A0A418ZU11), D3P06_10345 (A0A418ZUS5), D3P06_10665 (A0A418ZV17), D3P06_10335 (A0A418ZV36), murJ (D3P06_07795, A0A418ZXH1), D3P06_07885 (A0A418ZXH9), D3P06_07520 (A0A418ZXP3), D3P06_03420 (A0A419A0T2), D3P06_03430 (A0A419A0U6), D3P06_01190 (A0A419A2L7), D3P06_00035 (A0A419A2P7), D3P06_00030 (A0A419A314)

Pathway: peptidoglycan biosynthesis (cell wall biogenesis) in Paracoccus aestuarii.
